phaeogem Hapterophycus canaliculatus MALE, a genome-scale metabolic model of Hapterophycus canaliculatus: subsystems with one or two reactions (part 15 of 23)

phosphatidylglycerol biosynthesis I (plastidic)
1. 3-phosphatidyl-1'-glycerol-3'-phosphate synthase (PHOSPHAGLYPSYN-RXN)
   a CDP-diacylglycerol + sn-glycerol 3-phosphate → CMP + a phosphatidylglycerophosphate + H+  (cytosol)
   Genes: H_canaliculatus_M_contigs11427_3_1
2. PGP phosphatase (PGPPHOSPHA-RXN)
   a phosphatidylglycerophosphate + H2O → a phosphatidylglycerol + phosphate  (cytosol)
   Genes: (H_canaliculatus_M_contigs10443_1_1) or (H_canaliculatus_M_contigs16058_1_1) or (H_canaliculatus_M_contigs2162_3_1)

phosphatidylglycerol biosynthesis II (non-plastidic)
1. 3-phosphatidyl-1'-glycerol-3'-phosphate synthase (PHOSPHAGLYPSYN-RXN)
   a CDP-diacylglycerol + sn-glycerol 3-phosphate → CMP + a phosphatidylglycerophosphate + H+  (cytosol)
   Genes: H_canaliculatus_M_contigs11427_3_1
2. PGP phosphatase (PGPPHOSPHA-RXN)
   a phosphatidylglycerophosphate + H2O → a phosphatidylglycerol + phosphate  (cytosol)
   Genes: (H_canaliculatus_M_contigs10443_1_1) or (H_canaliculatus_M_contigs16058_1_1) or (H_canaliculatus_M_contigs2162_3_1)

sulfolactate degradation II
1. Acetyl-CoA:orthophosphate acetyltransferase (PHOSACETYLTRANS-RXN)
   phosphate + acetyl-CoA ⇌ acetyl phosphate + CoA  (cytosol)
   Genes: (H_canaliculatus_M_contigs5457_1_1) or (H_canaliculatus_M_contigs31015_3_1)

pyruvate fermentation to acetate II
1. pyruvate dehydrogenase (NAD+) (PYRUVDEH-RXN)
   pyruvate + NAD+ + CoA → acetyl-CoA + CO2 + NADH  (cytosol)
   Genes: (H_canaliculatus_M_contigs27328_1_1 and H_canaliculatus_M_contigs32974_1_1) or (H_canaliculatus_M_contigs5608_1_1) or (H_canaliculatus_M_contigs35845_1_1) or (H_canaliculatus_M_contigs4652_1_3) or (H_canaliculatus_M_contigs803_1_1)
2. Acetyl-CoA:orthophosphate acetyltransferase (PHOSACETYLTRANS-RXN)
   phosphate + acetyl-CoA ⇌ acetyl phosphate + CoA  (cytosol)
   Genes: (H_canaliculatus_M_contigs5457_1_1) or (H_canaliculatus_M_contigs31015_3_1)

gallate degradation III (anaerobic)
1. Acetyl-CoA:orthophosphate acetyltransferase (PHOSACETYLTRANS-RXN)
   phosphate + acetyl-CoA ⇌ acetyl phosphate + CoA  (cytosol)
   Genes: (H_canaliculatus_M_contigs5457_1_1) or (H_canaliculatus_M_contigs31015_3_1)

sulfoacetaldehyde degradation I
1. Acetyl-CoA:orthophosphate acetyltransferase (PHOSACETYLTRANS-RXN)
   phosphate + acetyl-CoA ⇌ acetyl phosphate + CoA  (cytosol)
   Genes: (H_canaliculatus_M_contigs5457_1_1) or (H_canaliculatus_M_contigs31015_3_1)

pyruvate fermentation to acetate IV
1. Acetyl-CoA:orthophosphate acetyltransferase (PHOSACETYLTRANS-RXN)
   phosphate + acetyl-CoA ⇌ acetyl phosphate + CoA  (cytosol)
   Genes: (H_canaliculatus_M_contigs5457_1_1) or (H_canaliculatus_M_contigs31015_3_1)

acetate and ATP formation from acetyl-CoA I
1. Acetyl-CoA:orthophosphate acetyltransferase (PHOSACETYLTRANS-RXN)
   phosphate + acetyl-CoA ⇌ acetyl phosphate + CoA  (cytosol)
   Genes: (H_canaliculatus_M_contigs5457_1_1) or (H_canaliculatus_M_contigs31015_3_1)

methanogenesis from acetate
1. Acetyl-CoA:orthophosphate acetyltransferase (PHOSACETYLTRANS-RXN)
   phosphate + acetyl-CoA ⇌ acetyl phosphate + CoA  (cytosol)
   Genes: (H_canaliculatus_M_contigs5457_1_1) or (H_canaliculatus_M_contigs31015_3_1)

peptidoglycan biosynthesis I (meso-diaminopimelate containing)
1. UDP-N-acetylmuramoyl-L-alanyl-D-glutamyl-meso-2,6-diaminopimelyl-D-alanyl-D-alanine:undecaprenyl-phosphate transferase (PHOSNACMURPENTATRANS-RXN)
   UDP-N-acetyl-α-D-muramoyl-L-alanyl-γ-D-glutamyl-meso-2,6-diaminopimeloyl-D-alanyl-D-alanine + di-trans,octa-cis-undecaprenyl phosphate → Und-PP-Mur2Ac-L-Ala-γ-D-Glu-DAP-D-Ala-D-Ala + UMP  (cytosol)
   Genes: (H_canaliculatus_M_contigs2351_1_1) or (H_canaliculatus_M_contigs884_4_2)

phosphatidylethanolamine biosynthesis I
1. CDP-diacylglycerol-L-serine O-phosphatidyltransferase (PHOSPHASERSYN-RXN)
   a CDP-diacylglycerol + L-serine → CMP + a phosphatidylserine + H+  (cytosol)
   Genes: (H_canaliculatus_M_contigs12475_1_2 and H_canaliculatus_M_contigs70630_1_1) or (H_canaliculatus_M_contigs9257_3_1)
2. PS decarboxylase (PHOSPHASERDECARB-RXN)
   a phosphatidylserine + H+ → a phosphatidylethanolamine + CO2  (cytosol)
   Genes: (H_canaliculatus_M_contigs71899_1_1) or (H_canaliculatus_M_contigs62951_1_1) or (H_canaliculatus_M_contigs4300_1_1)

starch degradation V
1. phosphoglucomutase (PHOSPHOGLUCMUT-RXN)
   α-D-glucopyranose 1-phosphate ⇌ D-glucopyranose 6-phosphate  (cytosol)
   Genes: (H_canaliculatus_M_contigs22908_1_1) or (H_canaliculatus_M_contigs32088_1_1 and H_canaliculatus_M_contigs57639_1_1 and H_canaliculatus_M_contigs40547_1_1 and H_canaliculatus_M_contigs14832_1_1) or (H_canaliculatus_M_contigs60027_2_1) or (H_canaliculatus_M_contigs11889_1_3 and H_canaliculatus_M_contigs4867_1_1 and H_canaliculatus_M_contigs6718_1_2) or (H_canaliculatus_M_contigs32088_1_1) or (H_canaliculatus_M_contigs11889_1_3 and H_canaliculatus_M_contigs6718_1_2) or (H_canaliculatus_M_contigs6718_1_2) or (H_canaliculatus_M_contigs25646_1_2) or (H_canaliculatus_M_contigs10701_1_2) or (H_canaliculatus_M_contigs11889_1_3) or (H_canaliculatus_M_contigs50115_1_1) or (H_canaliculatus_M_contigs32088_1_1 and H_canaliculatus_M_contigs14832_1_1) or (H_canaliculatus_M_contigs25420_1_1 and H_canaliculatus_M_contigs60027_2_1) or (H_canaliculatus_M_contigs22908_1_1 and H_canaliculatus_M_contigs44570_2_1 and H_canaliculatus_M_contigs9339_1_2) or (H_canaliculatus_M_contigs40547_1_1) or (H_canaliculatus_M_contigs3639_1_1) or (H_canaliculatus_M_contigs41505_1_1 and H_canaliculatus_M_contigs10701_1_2) or (H_canaliculatus_M_contigs14832_1_1) or (H_canaliculatus_M_contigs70353_1_1) or (H_canaliculatus_M_contigs4867_1_1) or (H_canaliculatus_M_contigs41505_1_1) or (H_canaliculatus_M_contigs57639_1_1)
2. 4-α-glucosyltransferase (RXN-12193)
   a maltodextrin + D-glucopyranose ⇌ a maltodextrin + maltose  (cytosol)
   Genes: (H_canaliculatus_M_contigs6901_1_1) or (H_canaliculatus_M_contigs607_1_1 and H_canaliculatus_M_contigs6901_1_1 and H_canaliculatus_M_contigs12751_1_1 and H_canaliculatus_M_contigs11060_1_1) or (H_canaliculatus_M_contigs607_1_1 and H_canaliculatus_M_contigs11060_1_1 and H_canaliculatus_M_contigs6901_1_1) or (H_canaliculatus_M_contigs607_1_1) or (H_canaliculatus_M_contigs16063_1_1)

starch degradation III
1. phosphoglucomutase (PHOSPHOGLUCMUT-RXN)
   α-D-glucopyranose 1-phosphate ⇌ D-glucopyranose 6-phosphate  (cytosol)
   Genes: (H_canaliculatus_M_contigs22908_1_1) or (H_canaliculatus_M_contigs32088_1_1 and H_canaliculatus_M_contigs57639_1_1 and H_canaliculatus_M_contigs40547_1_1 and H_canaliculatus_M_contigs14832_1_1) or (H_canaliculatus_M_contigs60027_2_1) or (H_canaliculatus_M_contigs11889_1_3 and H_canaliculatus_M_contigs4867_1_1 and H_canaliculatus_M_contigs6718_1_2) or (H_canaliculatus_M_contigs32088_1_1) or (H_canaliculatus_M_contigs11889_1_3 and H_canaliculatus_M_contigs6718_1_2) or (H_canaliculatus_M_contigs6718_1_2) or (H_canaliculatus_M_contigs25646_1_2) or (H_canaliculatus_M_contigs10701_1_2) or (H_canaliculatus_M_contigs11889_1_3) or (H_canaliculatus_M_contigs50115_1_1) or (H_canaliculatus_M_contigs32088_1_1 and H_canaliculatus_M_contigs14832_1_1) or (H_canaliculatus_M_contigs25420_1_1 and H_canaliculatus_M_contigs60027_2_1) or (H_canaliculatus_M_contigs22908_1_1 and H_canaliculatus_M_contigs44570_2_1 and H_canaliculatus_M_contigs9339_1_2) or (H_canaliculatus_M_contigs40547_1_1) or (H_canaliculatus_M_contigs3639_1_1) or (H_canaliculatus_M_contigs41505_1_1 and H_canaliculatus_M_contigs10701_1_2) or (H_canaliculatus_M_contigs14832_1_1) or (H_canaliculatus_M_contigs70353_1_1) or (H_canaliculatus_M_contigs4867_1_1) or (H_canaliculatus_M_contigs41505_1_1) or (H_canaliculatus_M_contigs57639_1_1)

CDP-6-deoxy-D-gulose biosynthesis
1. phosphoglucomutase (PHOSPHOGLUCMUT-RXN)
   α-D-glucopyranose 1-phosphate ⇌ D-glucopyranose 6-phosphate  (cytosol)
   Genes: (H_canaliculatus_M_contigs22908_1_1) or (H_canaliculatus_M_contigs32088_1_1 and H_canaliculatus_M_contigs57639_1_1 and H_canaliculatus_M_contigs40547_1_1 and H_canaliculatus_M_contigs14832_1_1) or (H_canaliculatus_M_contigs60027_2_1) or (H_canaliculatus_M_contigs11889_1_3 and H_canaliculatus_M_contigs4867_1_1 and H_canaliculatus_M_contigs6718_1_2) or (H_canaliculatus_M_contigs32088_1_1) or (H_canaliculatus_M_contigs11889_1_3 and H_canaliculatus_M_contigs6718_1_2) or (H_canaliculatus_M_contigs6718_1_2) or (H_canaliculatus_M_contigs25646_1_2) or (H_canaliculatus_M_contigs10701_1_2) or (H_canaliculatus_M_contigs11889_1_3) or (H_canaliculatus_M_contigs50115_1_1) or (H_canaliculatus_M_contigs32088_1_1 and H_canaliculatus_M_contigs14832_1_1) or (H_canaliculatus_M_contigs25420_1_1 and H_canaliculatus_M_contigs60027_2_1) or (H_canaliculatus_M_contigs22908_1_1 and H_canaliculatus_M_contigs44570_2_1 and H_canaliculatus_M_contigs9339_1_2) or (H_canaliculatus_M_contigs40547_1_1) or (H_canaliculatus_M_contigs3639_1_1) or (H_canaliculatus_M_contigs41505_1_1 and H_canaliculatus_M_contigs10701_1_2) or (H_canaliculatus_M_contigs14832_1_1) or (H_canaliculatus_M_contigs70353_1_1) or (H_canaliculatus_M_contigs4867_1_1) or (H_canaliculatus_M_contigs41505_1_1) or (H_canaliculatus_M_contigs57639_1_1)

cyclic electron flow
1. Q-cycle (PLASTOQUINOL--PLASTOCYANIN-REDUCTASE-RXN)
   a plastoquinol [cytosol] + 2 an oxidized plastocyanin [cytosol] + 2 H+ [extracellular] → a plastoquinone [cytosol] + 2 a reduced plastocyanin [cytosol] + 4 H+ [cytosol]
   Genes: H_canaliculatus_M_contigs10457_2_1

L-phenylalanine biosynthesis III (cytosolic, plants)
1. Prephenate hydro-lyase (decarboxylating) (PREPHENATEDEHYDRAT-RXN)
   H+ + prephenate ⇌ 3-phenyl-2-oxopropanoate + H2O + CO2  (cytosol)
   Genes: (H_canaliculatus_M_contigs14077_1_1) or (H_canaliculatus_M_contigs58474_1_1) or (H_canaliculatus_M_contigs14077_1_1 and H_canaliculatus_M_contigs16294_4_1 and H_canaliculatus_M_contigs27137_1_1) or (H_canaliculatus_M_contigs16294_4_1) or (H_canaliculatus_M_contigs9714_1_1 and H_canaliculatus_M_contigs58474_1_1) or (H_canaliculatus_M_contigs14077_1_1 and H_canaliculatus_M_contigs16294_4_1 and H_canaliculatus_M_contigs27137_1_1 and H_canaliculatus_M_contigs46333_1_1) or (H_canaliculatus_M_contigs27137_1_1) or (H_canaliculatus_M_contigs9714_1_1)

3-dimethylallyl-4-hydroxybenzoate biosynthesis
1. prephenate dehydrogenase (NAD+) (PREPHENATEDEHYDROG-RXN)
   prephenate + NAD+ → 3-(4-hydroxyphenyl)pyruvate + CO2 + NADH  (cytosol)
   Genes: (H_canaliculatus_M_contigs22894_1_1) or (H_canaliculatus_M_contigs16908_1_1) or (H_canaliculatus_M_contigs64933_1_1) or (H_canaliculatus_M_contigs16908_1_1 and H_canaliculatus_M_contigs58030_1_1 and H_canaliculatus_M_contigs63980_1_1 and H_canaliculatus_M_contigs66771_1_1 and H_canaliculatus_M_contigs22894_1_1 and H_canaliculatus_M_contigs38975_1_1 and H_canaliculatus_M_contigs64933_1_1) or (H_canaliculatus_M_contigs38975_1_1) or (H_canaliculatus_M_contigs58030_1_1) or (H_canaliculatus_M_contigs63980_1_1)

glutathione-glutaredoxin redox reactions
1. glutaredoxin reductase (glutathione) (PRODISULFREDUCT-A-RXN)
   2 glutathione + an oxidized glutaredoxin → glutathione disulfide + a reduced glutaredoxin  (cytosol)

L-cysteine biosynthesis VII (from S-sulfo-L-cysteine)
1. glutaredoxin reductase (glutathione) (PRODISULFREDUCT-A-RXN)
   2 glutathione + an oxidized glutaredoxin → glutathione disulfide + a reduced glutaredoxin  (cytosol)
2. serine O-acetyltransferase (SERINE-O-ACETTRAN-RXN)
   L-serine + acetyl-CoA → O-acetyl-L-serine + CoA  (cytosol)
   Genes: (H_canaliculatus_M_contigs963_3_1) or (H_canaliculatus_M_contigs64966_1_1) or (H_canaliculatus_M_contigs16595_1_1) or (H_canaliculatus_M_contigs35515_1_1) or (H_canaliculatus_M_contigs24269_1_1) or (H_canaliculatus_M_contigs64966_1_1 and H_canaliculatus_M_contigs35515_1_1) or (H_canaliculatus_M_contigs1804_1_1) or (H_canaliculatus_M_contigs30953_1_1) or (H_canaliculatus_M_contigs36043_2_1)

beta-alanine biosynthesis II
1. PROPCOASYN-RXN
   propanoyl-CoA + an oxidized electron-transfer flavoprotein + H+ → acryloyl-CoA + a reduced electron-transfer flavoprotein  (cytosol)
   Genes: (H_canaliculatus_M_contigs15881_1_1 and H_canaliculatus_M_contigs39794_1_2 and H_canaliculatus_M_contigs47054_1_1) or (H_canaliculatus_M_contigs39794_1_2) or (H_canaliculatus_M_contigs39794_1_2 and H_canaliculatus_M_contigs47054_1_1) or (H_canaliculatus_M_contigs58079_1_1)
2. rxn02261 (RXN-6384)
   3-hydroxypropanoyl-CoA + H2O → 3-hydroxypropanoate + CoA + H+  (cytosol)
   Genes: (H_canaliculatus_M_contigs12362_1_1) or (H_canaliculatus_M_contigs41188_1_1) or (H_canaliculatus_M_contigs11211_1_1)

protein citrullination
1. peptidylarginine deiminase (PROTEIN-ARGININE-DEIMINASE-RXN)
   a [protein]-L-arginine + H2O → a [protein]-L-citrulline + ammonium  (cytosol)
   Genes: H_canaliculatus_M_contigs5438_1_1

protocatechuate degradation I (meta-cleavage pathway)
1. Protocatechuate:oxygen 4,5-oxidoreductase (decyclizing) (PROTOCATECHUATE-45-DIOXYGENASE-RXN)
   dioxygen + protocatechuate → H+ + 4-carboxy-2-hydroxymuconate-6-semialdehyde  (cytosol)
   Genes: H_canaliculatus_M_contigs9600_1_1 and H_canaliculatus_M_contigs60422_1_1

PRPP biosynthesis
1. ATP:D-ribose-5-phosphate pyrophosphotransferase (PRPPSYN-RXN)
   D-ribose 5-phosphate + ATP ⇌ H+ + 5-phospho-α-D-ribose 1-diphosphate + AMP  (cytosol)
   Genes: (H_canaliculatus_M_contigs46645_1_1) or (H_canaliculatus_M_contigs34318_1_1) or (H_canaliculatus_M_contigs5912_1_1) or (H_canaliculatus_M_contigs670_2_1) or (H_canaliculatus_M_contigs12393_1_1) or (H_canaliculatus_M_contigs20592_1_2 and H_canaliculatus_M_contigs65290_1_1 and H_canaliculatus_M_contigs37982_2_1 and H_canaliculatus_M_contigs66188_1_1) or (H_canaliculatus_M_contigs57692_1_1) or (H_canaliculatus_M_contigs50366_1_1 and H_canaliculatus_M_contigs46645_1_1 and H_canaliculatus_M_contigs19804_1_1) or (H_canaliculatus_M_contigs57692_1_1 and H_canaliculatus_M_contigs5912_1_1) or (H_canaliculatus_M_contigs50366_1_1 and H_canaliculatus_M_contigs19804_1_1) or (H_canaliculatus_M_contigs54748_1_1) or (H_canaliculatus_M_contigs54687_1_1) or (H_canaliculatus_M_contigs19804_1_1) or (H_canaliculatus_M_contigs50366_1_1 and H_canaliculatus_M_contigs46645_1_1 and H_canaliculatus_M_contigs19804_1_1 and H_canaliculatus_M_contigs54687_1_1 and H_canaliculatus_M_contigs54748_1_1 and H_canaliculatus_M_contigs57692_1_1 and H_canaliculatus_M_contigs5912_1_1) or (H_canaliculatus_M_contigs50366_1_1) or (H_canaliculatus_M_contigs50366_1_1 and H_canaliculatus_M_contigs46645_1_1 and H_canaliculatus_M_contigs19804_1_1 and H_canaliculatus_M_contigs54687_1_1 and H_canaliculatus_M_contigs54748_1_1) or (H_canaliculatus_M_contigs65290_1_1 and H_canaliculatus_M_contigs66188_1_1)

pseudouridine degradation
1. ATP:pseudouridine 5'-phosphotransferase (PSEUDOURIDINE-KINASE-RXN)
   pseudouridine + ATP → H+ + pseudouridine 5'-phosphate + ADP  (cytosol)
   Genes: H_canaliculatus_M_contigs14251_1_2 and H_canaliculatus_M_contigs49890_1_1
2. Uracil hydro-lyase (adding D-ribose 5-phosphate) (RXN0-5398)
   D-ribofuranose 5-phosphate + uracil ⇌ H2O + pseudouridine 5'-phosphate  (cytosol)
   Genes: (H_canaliculatus_M_contigs2340_1_1) or (H_canaliculatus_M_contigs14251_1_2) or (H_canaliculatus_M_contigs14251_1_2 and H_canaliculatus_M_contigs49890_1_1)

protective electron sinks in the thylakoid membrane (PSII to PTOX)
1. H2O:plastoquinone reductase (light-dependent) (PSII-RXN)
   hν [cytosol] + 2 a plastoquinone [cytosol] + 4 H+ [extracellular] + 2 H2O [cytosol] → 2 a plastoquinol [cytosol] + 4 H+ [cytosol] + dioxygen [cytosol]
   Genes: (H_canaliculatus_M_contigs2382_1_1) or (H_canaliculatus_M_contigs4032_1_1) or (H_canaliculatus_M_contigs2739_2_1)

N-methyl-Δ1-pyrrolinium cation biosynthesis
1. S-Adenosyl-L-methionine:putrescine N-methyltransferase (PUTRESCINE-N-METHYLTRANSFERASE-RXN)
   S-adenosyl-L-methionine + putrescine → H+ + S-adenosyl-L-homocysteine + N-methylputrescine  (cytosol)
   Genes: H_canaliculatus_M_contigs2433_1_1

4-amino-2-methyl-5-diphosphomethylpyrimidine biosynthesis
1. 5-amino-1-(5-phospho-D-ribosyl)imidazole formate-lyase (decarboxylating, 4-amino-2-methyl-5-phosphomethylpyrimidine-forming) (PYRIMSYN1-RXN)
   S-adenosyl-L-methionine + 5-amino-1-(5-phospho-β-D-ribosyl)imidazole → formate + carbon monoxide + 3 H+ + 4-amino-2-methyl-5-(phosphooxymethyl)pyrimidine + 5'-deoxyadenosine + L-methionine  (cytosol)
   Genes: H_canaliculatus_M_contigs869_1_1
2. ATP:4-amino-2-methyl-5-phosphomethylpyrimidine phosphotransferase (PYRIMSYN3-RXN)
   4-amino-2-methyl-5-(phosphooxymethyl)pyrimidine + ATP → 4-amino-2-methyl-5-(diphosphooxymethyl)pyrimidine + ADP  (cytosol)
   Genes: (H_canaliculatus_M_contigs29993_2_1 and H_canaliculatus_M_contigs3730_1_1) or (H_canaliculatus_M_contigs1307_1_1) or (H_canaliculatus_M_contigs3730_1_1)

pyruvate fermentation to acetate V
1. pyruvate dehydrogenase (NAD+) (PYRUVDEH-RXN)
   pyruvate + NAD+ + CoA → acetyl-CoA + CO2 + NADH  (cytosol)
   Genes: (H_canaliculatus_M_contigs27328_1_1 and H_canaliculatus_M_contigs32974_1_1) or (H_canaliculatus_M_contigs5608_1_1) or (H_canaliculatus_M_contigs35845_1_1) or (H_canaliculatus_M_contigs4652_1_3) or (H_canaliculatus_M_contigs803_1_1)
2. Succinate:CoA ligase (ADP-forming) (SUCCCOASYN-RXN)
   succinate + CoA + ATP ⇌ succinyl-CoA + ADP + phosphate  (cytosol)
   Genes: (H_canaliculatus_M_contigs22290_1_1 and H_canaliculatus_M_contigs52533_1_1 and H_canaliculatus_M_contigs31928_1_1) or (H_canaliculatus_M_contigs2309_1_1) or (H_canaliculatus_M_contigs35590_1_1) or (H_canaliculatus_M_contigs52533_1_1) or (H_canaliculatus_M_contigs31928_1_1) or (H_canaliculatus_M_contigs57842_1_1)

superpathway of glycolysis, pyruvate dehydrogenase, TCA, and glyoxylate bypass
1. pyruvate dehydrogenase (NAD+) (PYRUVDEH-RXN)
   pyruvate + NAD+ + CoA → acetyl-CoA + CO2 + NADH  (cytosol)
   Genes: (H_canaliculatus_M_contigs27328_1_1 and H_canaliculatus_M_contigs32974_1_1) or (H_canaliculatus_M_contigs5608_1_1) or (H_canaliculatus_M_contigs35845_1_1) or (H_canaliculatus_M_contigs4652_1_3) or (H_canaliculatus_M_contigs803_1_1)

rutin degradation
1. quercetin 2,3-dioxygenase (QUERCETIN-23-DIOXYGENASE-RXN)
   quercetin + dioxygen → 2-protocatechuoylphloroglucinolcarboxylate + carbon monoxide  (cytosol)
   Genes: (H_canaliculatus_M_contigs14909_1_1) or (H_canaliculatus_M_contigs63808_1_1)

queuosine biosynthesis II (queuine salvage)
1. Q-insertase (QUEUOSINE-TRNA-RIBOSYLTRANSFERASE-RXN)
   queuine + a guanine34 in tRNA → a queuosine34 in tRNA + guanine  (cytosol)
   Genes: H_canaliculatus_M_contigs52047_1_1 and H_canaliculatus_M_contigs30621_1_1

2,5-xylenol and 3,5-xylenol degradation
1. (R)-2-Methylmalate hydro-lyase (R-2-METHYLMALATE-DEHYDRATASE-RXN)
   (R)-citramalate ⇌ citraconate + H2O  (cytosol)
   Genes: H_canaliculatus_M_contigs5467_2_1

atrazine degradation I (aerobic)
1. 4-(Ethylamino)-2-hydroxy-6-(isopropylamino)-1,3,5-triazine (R122-RXN)
   H+ + hydroxyatrazine + H2O → N-isopropylammelide + ethylamine  (cytosol)
   Genes: H_canaliculatus_M_contigs56218_1_1

3-methylthiopropanoate biosynthesis
1. 1,2-dihydroxy-5-(methylthio)pent-1-en-3-one:oxygen oxidoreductase (R146-RXN)
   1,2-dihydroxy-5-(methylsulfanyl)pent-1-en-3-one + dioxygen → H+ + 3-(methylsulfanyl)propanoate + formate + carbon monoxide  (cytosol)
   Genes: (H_canaliculatus_M_contigs45084_1_1) or (H_canaliculatus_M_contigs20898_1_1) or (H_canaliculatus_M_contigs60938_1_1) or (H_canaliculatus_M_contigs23402_1_1) or (H_canaliculatus_M_contigs56247_1_1 and H_canaliculatus_M_contigs23402_1_1 and H_canaliculatus_M_contigs45084_1_1)

(R)-cysteate degradation
1. (2R)-3-sulfolactate dehydrogenase (NAD+) (R230-RXN)
   (2R)-3-sulfolactate + NAD+ ⇌ H+ + 3-sulfopyruvate + NADH  (cytosol)
   Genes: H_canaliculatus_M_contigs9162_2_1
2. L-Cysteate:2-oxoglutarate aminotransferase (RXN-11737)
   L-cysteate + 2-oxoglutarate ⇌ 3-sulfopyruvate + L-glutamate  (cytosol)
   Genes: (H_canaliculatus_M_contigs15000_1_1) or (H_canaliculatus_M_contigs267_2_1) or (H_canaliculatus_M_contigs58251_1_1 and H_canaliculatus_M_contigs23258_1_3) or (H_canaliculatus_M_contigs15000_1_1 and H_canaliculatus_M_contigs32490_1_1) or (H_canaliculatus_M_contigs11653_1_1) or (H_canaliculatus_M_contigs32490_1_1) or (H_canaliculatus_M_contigs57067_1_1)

coenzyme M biosynthesis I
1. (2R)-3-sulfolactate dehydrogenase (NAD+) (R230-RXN)
   (2R)-3-sulfolactate + NAD+ ⇌ H+ + 3-sulfopyruvate + NADH  (cytosol)
   Genes: H_canaliculatus_M_contigs9162_2_1

acrylonitrile degradation I
1. Acrylamidase (R311-RXN)
   acrylamide + H2O → ammonium + acrylate  (cytosol)
   Genes: (H_canaliculatus_M_contigs16569_1_1) or (H_canaliculatus_M_contigs36529_2_1) or (H_canaliculatus_M_contigs68524_1_1 and H_canaliculatus_M_contigs59451_1_1 and H_canaliculatus_M_contigs10722_4_1)

adenosylcobinamide-GDP biosynthesis from cobyrinate a,c-diamide
1. cob(II)yrinic acid-a,c-diamide:FMN oxidoreductase (R343-RXN)
   a [reduced flavoprotein] + 2 cob(II)yrinate a,c-diamide-[corrinoid adenosyltranferase] → an [oxidized flavoprotein] + 2 cob(I)yrinate a,c-diamide-[corrinoid adenosyltranferase] + 2 H+  (cytosol)
2. adenosylcobyric acid synthase (glutamine-hydrolysing) (R345-RXN)
   adenosyl-cob(III)yrinate a,c-diamide + 4 L-glutamine + 4 ATP + 4 H2O → 4 H+ + 4 L-glutamate + adenosylcobyrate + 4 ADP + 4 phosphate  (cytosol)
   Genes: H_canaliculatus_M_contigs61908_1_1

hydrogen to fumarate electron transfer
1. FRD (R601-RXN)
   a menaquinol + fumarate ⇌ a menaquinone + succinate  (cytosol)
   Genes: (H_canaliculatus_M_contigs11116_1_1) or (H_canaliculatus_M_contigs2056_1_1) or (H_canaliculatus_M_contigs4924_1_1) or (H_canaliculatus_M_contigs1494_1_1) or (H_canaliculatus_M_contigs32348_1_1 and H_canaliculatus_M_contigs11116_1_1 and H_canaliculatus_M_contigs51718_1_1) or (H_canaliculatus_M_contigs68533_1_1) or (H_canaliculatus_M_contigs49291_1_1) or (H_canaliculatus_M_contigs43380_1_1) or (H_canaliculatus_M_contigs33794_1_1) or (H_canaliculatus_M_contigs63504_1_1 and H_canaliculatus_M_contigs42719_1_1) or (H_canaliculatus_M_contigs53239_1_1) or (H_canaliculatus_M_contigs2056_1_1 and H_canaliculatus_M_contigs68533_1_1 and H_canaliculatus_M_contigs63504_1_1 and H_canaliculatus_M_contigs42719_1_1 and H_canaliculatus_M_contigs33794_1_1) or (H_canaliculatus_M_contigs4924_1_1 and H_canaliculatus_M_contigs49291_1_1) or (H_canaliculatus_M_contigs32348_1_1 and H_canaliculatus_M_contigs43380_1_1 and H_canaliculatus_M_contigs51718_1_1 and H_canaliculatus_M_contigs11116_1_1) or (H_canaliculatus_M_contigs63504_1_1)

NADH to fumarate electron transfer
1. FRD (R601-RXN)
   a menaquinol + fumarate ⇌ a menaquinone + succinate  (cytosol)
   Genes: (H_canaliculatus_M_contigs11116_1_1) or (H_canaliculatus_M_contigs2056_1_1) or (H_canaliculatus_M_contigs4924_1_1) or (H_canaliculatus_M_contigs1494_1_1) or (H_canaliculatus_M_contigs32348_1_1 and H_canaliculatus_M_contigs11116_1_1 and H_canaliculatus_M_contigs51718_1_1) or (H_canaliculatus_M_contigs68533_1_1) or (H_canaliculatus_M_contigs49291_1_1) or (H_canaliculatus_M_contigs43380_1_1) or (H_canaliculatus_M_contigs33794_1_1) or (H_canaliculatus_M_contigs63504_1_1 and H_canaliculatus_M_contigs42719_1_1) or (H_canaliculatus_M_contigs53239_1_1) or (H_canaliculatus_M_contigs2056_1_1 and H_canaliculatus_M_contigs68533_1_1 and H_canaliculatus_M_contigs63504_1_1 and H_canaliculatus_M_contigs42719_1_1 and H_canaliculatus_M_contigs33794_1_1) or (H_canaliculatus_M_contigs4924_1_1 and H_canaliculatus_M_contigs49291_1_1) or (H_canaliculatus_M_contigs32348_1_1 and H_canaliculatus_M_contigs43380_1_1 and H_canaliculatus_M_contigs51718_1_1 and H_canaliculatus_M_contigs11116_1_1) or (H_canaliculatus_M_contigs63504_1_1)

glycerol-3-phosphate to fumarate electron transfer
1. FRD (R601-RXN)
   a menaquinol + fumarate ⇌ a menaquinone + succinate  (cytosol)
   Genes: (H_canaliculatus_M_contigs11116_1_1) or (H_canaliculatus_M_contigs2056_1_1) or (H_canaliculatus_M_contigs4924_1_1) or (H_canaliculatus_M_contigs1494_1_1) or (H_canaliculatus_M_contigs32348_1_1 and H_canaliculatus_M_contigs11116_1_1 and H_canaliculatus_M_contigs51718_1_1) or (H_canaliculatus_M_contigs68533_1_1) or (H_canaliculatus_M_contigs49291_1_1) or (H_canaliculatus_M_contigs43380_1_1) or (H_canaliculatus_M_contigs33794_1_1) or (H_canaliculatus_M_contigs63504_1_1 and H_canaliculatus_M_contigs42719_1_1) or (H_canaliculatus_M_contigs53239_1_1) or (H_canaliculatus_M_contigs2056_1_1 and H_canaliculatus_M_contigs68533_1_1 and H_canaliculatus_M_contigs63504_1_1 and H_canaliculatus_M_contigs42719_1_1 and H_canaliculatus_M_contigs33794_1_1) or (H_canaliculatus_M_contigs4924_1_1 and H_canaliculatus_M_contigs49291_1_1) or (H_canaliculatus_M_contigs32348_1_1 and H_canaliculatus_M_contigs43380_1_1 and H_canaliculatus_M_contigs51718_1_1 and H_canaliculatus_M_contigs11116_1_1) or (H_canaliculatus_M_contigs63504_1_1)
2. RXN-15740
   a menaquinone + sn-glycerol 3-phosphate → a menaquinol + glycerone phosphate  (cytosol)
   Genes: (H_canaliculatus_M_contigs48551_1_1) or (H_canaliculatus_M_contigs9469_1_1) or (H_canaliculatus_M_contigs43488_1_1 and H_canaliculatus_M_contigs48551_1_1) or (H_canaliculatus_M_contigs28273_1_1 and H_canaliculatus_M_contigs45232_1_1 and H_canaliculatus_M_contigs8673_2_1) or (H_canaliculatus_M_contigs45232_1_1 and H_canaliculatus_M_contigs8673_2_1) or (H_canaliculatus_M_contigs28273_1_1) or (H_canaliculatus_M_contigs75266_1_1 and H_canaliculatus_M_contigs43488_1_1 and H_canaliculatus_M_contigs26659_1_1 and H_canaliculatus_M_contigs48551_1_1) or (H_canaliculatus_M_contigs8673_2_1 and H_canaliculatus_M_contigs28273_1_1 and H_canaliculatus_M_contigs45232_1_1 and H_canaliculatus_M_contigs9469_1_1) or (H_canaliculatus_M_contigs7685_1_1) or (H_canaliculatus_M_contigs26659_1_1)

roseoflavin biosynthesis
1. ATP:riboflavin 5'-phosphotransferase (RIBOFLAVINKIN-RXN)
   ATP + riboflavin → FMN + ADP + H+  (cytosol)
   Genes: (H_canaliculatus_M_contigs31444_1_1) or (H_canaliculatus_M_contigs44178_1_1) or (H_canaliculatus_M_contigs13066_1_1) or (H_canaliculatus_M_contigs31444_1_1 and H_canaliculatus_M_contigs13066_1_1)

5,6-dimethylbenzimidazole biosynthesis I (aerobic)
1. ATP:riboflavin 5'-phosphotransferase (RIBOFLAVINKIN-RXN)
   ATP + riboflavin → FMN + ADP + H+  (cytosol)
   Genes: (H_canaliculatus_M_contigs31444_1_1) or (H_canaliculatus_M_contigs44178_1_1) or (H_canaliculatus_M_contigs13066_1_1) or (H_canaliculatus_M_contigs31444_1_1 and H_canaliculatus_M_contigs13066_1_1)

ribose phosphorylation
1. ATP:D-ribose 5-phosphotransferase (RIBOKIN-RXN)
   D-ribofuranose + ATP → ADP + H+ + D-ribofuranose 5-phosphate  (cytosol)
   Genes: (H_canaliculatus_M_contigs38622_1_1) or (H_canaliculatus_M_contigs17590_1_1) or (H_canaliculatus_M_contigs12029_1_1) or (H_canaliculatus_M_contigs22894_1_1) or (H_canaliculatus_M_contigs19406_1_1) or (H_canaliculatus_M_contigs16908_1_1) or (H_canaliculatus_M_contigs16908_1_1 and H_canaliculatus_M_contigs58030_1_1 and H_canaliculatus_M_contigs63980_1_1 and H_canaliculatus_M_contigs66771_1_1 and H_canaliculatus_M_contigs22894_1_1 and H_canaliculatus_M_contigs38975_1_1 and H_canaliculatus_M_contigs64933_1_1) or (H_canaliculatus_M_contigs19406_1_1 and H_canaliculatus_M_contigs7925_1_1 and H_canaliculatus_M_contigs1085_1_3 and H_canaliculatus_M_contigs4640_1_1) or (H_canaliculatus_M_contigs64933_1_1) or (H_canaliculatus_M_contigs7925_1_1 and H_canaliculatus_M_contigs4640_1_1) or (H_canaliculatus_M_contigs58030_1_1) or (H_canaliculatus_M_contigs63980_1_1) or (H_canaliculatus_M_contigs38975_1_1)

canavanine biosynthesis
1. RXN-10
   O-ureido-L-homoserine + L-aspartate + ATP → H+ + canavaninosuccinate + AMP + diphosphate  (cytosol)
   Genes: (H_canaliculatus_M_contigs31416_1_1) or (H_canaliculatus_M_contigs19919_1_1) or (H_canaliculatus_M_contigs19919_1_1 and H_canaliculatus_M_contigs31416_1_1)
2. RXN-22
   canavaninosuccinate → L-canavanine + fumarate  (cytosol)
   Genes: H_canaliculatus_M_contigs3094_2_1

methylsalicylate degradation
1. 4-methylsalicylate hydroxylase (RXN-10078)
   4-methylsalicylate + dioxygen + NADH + 2 H+ → 4-methylcatechol + CO2 + H2O + NAD+  (cytosol)
   Genes: (H_canaliculatus_M_contigs22823_1_1) or (H_canaliculatus_M_contigs14522_2_1) or (H_canaliculatus_M_contigs11920_1_1) or (H_canaliculatus_M_contigs17934_1_3 and H_canaliculatus_M_contigs74399_1_1 and H_canaliculatus_M_contigs9745_1_1) or (H_canaliculatus_M_contigs7783_1_1) or (H_canaliculatus_M_contigs61204_1_1)
2. 5-methylsalicylate hydroxylase (RXN-10079)
   5-methylsalicylate + dioxygen + NADH + 2 H+ → 4-methylcatechol + CO2 + H2O + NAD+  (cytosol)
   Genes: (H_canaliculatus_M_contigs14522_2_1) or (H_canaliculatus_M_contigs11920_1_1) or (H_canaliculatus_M_contigs22823_1_1) or (H_canaliculatus_M_contigs17934_1_3 and H_canaliculatus_M_contigs74399_1_1 and H_canaliculatus_M_contigs9745_1_1) or (H_canaliculatus_M_contigs7783_1_1) or (H_canaliculatus_M_contigs61204_1_1)

4-methylcatechol degradation (ortho cleavage)
1. R09226 (RXN-10083)
   4-methyl-3-oxoadipate-enol-lactone + H2O → 4-methyl-3-oxoadipate + H+  (cytosol)
   Genes: H_canaliculatus_M_contigs13553_1_1

3,4-dichlorobenzoate degradation
1. RXN-10425
   5-chloroprotocatechuate + dioxygen → 6-chloro-2-hydroxy-4-carboxymuconate-6-semialdehyde + H+  (cytosol)
   Genes: H_canaliculatus_M_contigs9600_1_1 and H_canaliculatus_M_contigs60422_1_1

3-chlorobenzoate degradation II (via protocatechuate)
1. RXN-10425
   5-chloroprotocatechuate + dioxygen → 6-chloro-2-hydroxy-4-carboxymuconate-6-semialdehyde + H+  (cytosol)
   Genes: H_canaliculatus_M_contigs9600_1_1 and H_canaliculatus_M_contigs60422_1_1

gentisate degradation I
1. 3-Fumarylpyruvate acylhydrolase (RXN-10445)
   3-fumarylpyruvate + H2O → H+ + fumarate + pyruvate  (cytosol)
   Genes: H_canaliculatus_M_contigs20029_1_2 and H_canaliculatus_M_contigs33481_3_1

5-nitroanthranilate degradation
1. 3-Fumarylpyruvate acylhydrolase (RXN-10445)
   3-fumarylpyruvate + H2O → H+ + fumarate + pyruvate  (cytosol)
   Genes: H_canaliculatus_M_contigs20029_1_2 and H_canaliculatus_M_contigs33481_3_1

jasmonoyl-L-isoleucine inactivation
1. RXN-10451
   3'-phosphoadenylyl-sulfate + cis-tuberonic acid → adenosine 3',5'-bisphosphate + cis-12-sulfojasmonate + H+  (cytosol)
   Genes: H_canaliculatus_M_contigs1672_1_1

phosphatidylserine biosynthesis I
1. phosphatidylcholine-serine O-phosphatidyltransferase (RXN-10638)
   a phosphatidylcholine + L-serine → a phosphatidylserine + choline  (cytosol)
   Genes: (H_canaliculatus_M_contigs12475_1_2) or (H_canaliculatus_M_contigs40383_1_1 and H_canaliculatus_M_contigs28555_1_1 and H_canaliculatus_M_contigs48807_1_1 and H_canaliculatus_M_contigs14241_3_1) or (H_canaliculatus_M_contigs70630_1_1) or (H_canaliculatus_M_contigs12475_1_2 and H_canaliculatus_M_contigs70630_1_1) or (H_canaliculatus_M_contigs48807_1_1 and H_canaliculatus_M_contigs14241_3_1) or (H_canaliculatus_M_contigs28555_1_1 and H_canaliculatus_M_contigs48807_1_1 and H_canaliculatus_M_contigs14241_3_1) or (H_canaliculatus_M_contigs14241_3_1)

myxol-2' fucoside biosynthesis
1. RXN-10644
   rhodopin → 1'-hydroxy-γ-carotene  (cytosol)
   Genes: (H_canaliculatus_M_contigs49202_1_1 and H_canaliculatus_M_contigs15152_2_1) or (H_canaliculatus_M_contigs43968_1_1 and H_canaliculatus_M_contigs7945_1_1 and H_canaliculatus_M_contigs51299_1_1 and H_canaliculatus_M_contigs49202_1_1 and H_canaliculatus_M_contigs15152_2_1)

palmitoleate biosynthesis IV (fungi and animals)
1. stearoyl-CoA 9-desaturase (RXN-10664)
   palmitoyl-CoA + 2 a ferrocytochrome b5 + dioxygen + 2 H+ → palmitoleoyl-CoA + 2 a ferricytochrome b5 + 2 H2O  (cytosol)
   Genes: (H_canaliculatus_M_contigs38469_1_1 and H_canaliculatus_M_contigs8304_2_1) or (H_canaliculatus_M_contigs21314_2_1) or (H_canaliculatus_M_contigs3639_1_1) or (H_canaliculatus_M_contigs10281_1_1 and H_canaliculatus_M_contigs50563_1_1 and H_canaliculatus_M_contigs33847_1_1) or (H_canaliculatus_M_contigs45988_1_1) or (H_canaliculatus_M_contigs47793_1_1) or (H_canaliculatus_M_contigs38469_1_1) or (H_canaliculatus_M_contigs1683_2_2 and H_canaliculatus_M_contigs18382_1_4 and H_canaliculatus_M_contigs50563_1_1 and H_canaliculatus_M_contigs33847_1_1 and H_canaliculatus_M_contigs10281_1_1) or (H_canaliculatus_M_contigs8304_2_1) or (H_canaliculatus_M_contigs18382_1_4 and H_canaliculatus_M_contigs50563_1_1 and H_canaliculatus_M_contigs33847_1_1 and H_canaliculatus_M_contigs10281_1_1) or (H_canaliculatus_M_contigs50563_1_1 and H_canaliculatus_M_contigs33847_1_1)
2. acyl-CoA hydrolase (RXN-10662)
   palmitoleoyl-CoA + H2O → H+ + palmitoleate + CoA  (cytosol)
   Genes: (H_canaliculatus_M_contigs26803_1_1) or (H_canaliculatus_M_contigs4141_1_1) or (H_canaliculatus_M_contigs1404_2_1) or (H_canaliculatus_M_contigs42983_1_1 and H_canaliculatus_M_contigs5125_1_1 and H_canaliculatus_M_contigs34446_1_1 and H_canaliculatus_M_contigs34446_2_1 and H_canaliculatus_M_contigs71446_1_1 and H_canaliculatus_M_contigs5125_2_1 and H_canaliculatus_M_contigs51313_1_1 and H_canaliculatus_M_contigs4141_1_1) or (H_canaliculatus_M_contigs7103_1_1) or (H_canaliculatus_M_contigs42674_1_1) or (H_canaliculatus_M_contigs34446_2_1 and H_canaliculatus_M_contigs71446_1_1) or (H_canaliculatus_M_contigs5125_1_1) or (H_canaliculatus_M_contigs51313_1_1) or (H_canaliculatus_M_contigs42983_1_1) or (H_canaliculatus_M_contigs30181_1_2 and H_canaliculatus_M_contigs14469_1_1)

sorgoleone biosynthesis
1. stearoyl-CoA 9-desaturase (RXN-10664)
   palmitoyl-CoA + 2 a ferrocytochrome b5 + dioxygen + 2 H+ → palmitoleoyl-CoA + 2 a ferricytochrome b5 + 2 H2O  (cytosol)
   Genes: (H_canaliculatus_M_contigs38469_1_1 and H_canaliculatus_M_contigs8304_2_1) or (H_canaliculatus_M_contigs21314_2_1) or (H_canaliculatus_M_contigs3639_1_1) or (H_canaliculatus_M_contigs10281_1_1 and H_canaliculatus_M_contigs50563_1_1 and H_canaliculatus_M_contigs33847_1_1) or (H_canaliculatus_M_contigs45988_1_1) or (H_canaliculatus_M_contigs47793_1_1) or (H_canaliculatus_M_contigs38469_1_1) or (H_canaliculatus_M_contigs1683_2_2 and H_canaliculatus_M_contigs18382_1_4 and H_canaliculatus_M_contigs50563_1_1 and H_canaliculatus_M_contigs33847_1_1 and H_canaliculatus_M_contigs10281_1_1) or (H_canaliculatus_M_contigs8304_2_1) or (H_canaliculatus_M_contigs18382_1_4 and H_canaliculatus_M_contigs50563_1_1 and H_canaliculatus_M_contigs33847_1_1 and H_canaliculatus_M_contigs10281_1_1) or (H_canaliculatus_M_contigs50563_1_1 and H_canaliculatus_M_contigs33847_1_1)

vitamin K-epoxide cycle
1. RXN-19671
   NAD(P)H + H+ + phylloquinone → NAD(P)+ + phylloquinol  (cytosol)
   Genes: (H_canaliculatus_M_contigs36522_1_1) or (H_canaliculatus_M_contigs39995_1_1) or (H_canaliculatus_M_contigs39995_1_1 and H_canaliculatus_M_contigs6917_1_1) or (H_canaliculatus_M_contigs3860_4_1)
2. gamma-glutamyl carboxylase (RXN-10683)
   CO2 + a [protein]-α-L-glutamate + phylloquinol + dioxygen → a [protein] 4-carboxy-L-glutamate + vitamin K 2,3-epoxide + H+ + H2O  (cytosol)
   Genes: H_canaliculatus_M_contigs11419_1_1 and H_canaliculatus_M_contigs72772_1_1 and H_canaliculatus_M_contigs37926_1_1

esterified suberin biosynthesis
1. HHT (RXN-10749)
   16-hydroxypalmitate + feruloyl-CoA → CoA + 16-feruloyloxypalmitate  (cytosol)
   Genes: H_canaliculatus_M_contigs43032_1_1 and H_canaliculatus_M_contigs12915_1_1

quercetin glucoside biosynthesis (Allium)
1. quercetin 4'-O-glucosyltransferase (RXN-10788)
   UDP-α-D-glucose + quercetin → quercetin 4'-O-β-D-glucoside + UDP + H+  (cytosol)
   Genes: H_canaliculatus_M_contigs28603_1_1

L-phenylalanine degradation II (anaerobic)
1. L-Phenylalanine:2-oxoglutarate aminotransferase (RXN-10814)
   L-phenylalanine + 2-oxoglutarate ⇌ 3-phenyl-2-oxopropanoate + L-glutamate  (cytosol)
   Genes: (H_canaliculatus_M_contigs15000_1_1) or (H_canaliculatus_M_contigs267_2_1) or (H_canaliculatus_M_contigs58251_1_1 and H_canaliculatus_M_contigs23258_1_3) or (H_canaliculatus_M_contigs11653_1_1) or (H_canaliculatus_M_contigs15000_1_1 and H_canaliculatus_M_contigs32490_1_1) or (H_canaliculatus_M_contigs32490_1_1) or (H_canaliculatus_M_contigs29089_1_2 and H_canaliculatus_M_contigs51285_1_1 and H_canaliculatus_M_contigs58251_1_1 and H_canaliculatus_M_contigs11653_1_1 and H_canaliculatus_M_contigs23258_1_3) or (H_canaliculatus_M_contigs40585_1_1) or (H_canaliculatus_M_contigs34303_1_1 and H_canaliculatus_M_contigs5821_3_1 and H_canaliculatus_M_contigs69448_1_1 and H_canaliculatus_M_contigs12632_1_1) or (H_canaliculatus_M_contigs57067_1_1)

L-phenylalanine degradation VI (Stickland reaction)
1. L-Phenylalanine:2-oxoglutarate aminotransferase (RXN-10814)
   L-phenylalanine + 2-oxoglutarate ⇌ 3-phenyl-2-oxopropanoate + L-glutamate  (cytosol)
   Genes: (H_canaliculatus_M_contigs15000_1_1) or (H_canaliculatus_M_contigs267_2_1) or (H_canaliculatus_M_contigs58251_1_1 and H_canaliculatus_M_contigs23258_1_3) or (H_canaliculatus_M_contigs11653_1_1) or (H_canaliculatus_M_contigs15000_1_1 and H_canaliculatus_M_contigs32490_1_1) or (H_canaliculatus_M_contigs32490_1_1) or (H_canaliculatus_M_contigs29089_1_2 and H_canaliculatus_M_contigs51285_1_1 and H_canaliculatus_M_contigs58251_1_1 and H_canaliculatus_M_contigs11653_1_1 and H_canaliculatus_M_contigs23258_1_3) or (H_canaliculatus_M_contigs40585_1_1) or (H_canaliculatus_M_contigs34303_1_1 and H_canaliculatus_M_contigs5821_3_1 and H_canaliculatus_M_contigs69448_1_1 and H_canaliculatus_M_contigs12632_1_1) or (H_canaliculatus_M_contigs57067_1_1)